Organism: Magnetococcus marinus MC-1, genome GCF_000014865.1 (Alphaproteobacteria); 43 of 67 orthologous groups of one pathway present.

- DusA, tRNA-dihydrouridine synthase (COG0042; EC 1.3.1.91): MMC1_RS18865 (WP_011715208.1, 336 aa)
- MiaA, tRNA A37 N6-isopentenylltransferase MiaA (COG0324; EC 2.5.1.75): MMC1_RS01450 (WP_011711975.1, 306 aa)
- MiaB, tRNA A37 methylthiotransferase MiaB (COG0621; EC 2.8.4.3): MMC1_RS04995 (WP_011712651.1, 467 aa), MMC1_RS07330 (WP_011713099.1, 437 aa), MMC1_RS08530 (WP_049757644.1, 497 aa)
- TsaB, tRNA A37 threonylcarbamoyladenosine modification protein TsaB (COG1214): MMC1_RS03270 (WP_011712325.1, 223 aa)
- TsaC, tRNA A37 threonylcarbamoyladenosine synthetase subunit TsaC/SUA5/YrdC (COG0009; EC 2.7.7.87): MMC1_RS09380 (WP_011713491.1, 206 aa), MMC1_RS17730 (WP_011715004.1, 211 aa)
- TsaD, tRNA A37 threonylcarbamoyltransferase TsaD (COG0533; EC 2.3.1.234): MMC1_RS03785 (WP_011712421.1, 353 aa)
- TsaE, tRNA A37 threonylcarbamoyladenosine biosynthesis protein TsaE (COG0802): MMC1_RS04925 (WP_011712636.1, 163 aa)
- TcdA, tRNA A37 threonylcarbamoyladenosine dehydratase (COG1179): MMC1_RS05560 (WP_011712761.1, 246 aa)
- TrmB, tRNA G46 N7-methylase TrmB (COG0220; EC 2.1.1.33): MMC1_RS02110 (WP_011712101.1, 253 aa)
- TrmD, tRNA G37 N-methylase TrmD (COG0336; EC 2.1.1.228): MMC1_RS02615 (WP_011712198.1, 252 aa)
- MnmA, tRNA U34 2-thiouridine synthase MnmA/TrmU, contains the PP-loop ATPase domain (COG0482; EC 2.8.1.13): MMC1_RS04880 (WP_011712628.1, 358 aa), MMC1_RS16110 (WP_011714698.1, 346 aa)
- MnmC, tRNA U34 5-methylaminomethyl-2-thiouridine-forming methyltransferase MnmC (COG4121; EC 2.1.1.61): MMC1_RS12175 (WP_011713997.1, 667 aa)
- MnmE, tRNA U34 5-carboxymethylaminomethyl modifying GTPase MnmE/TrmE (COG0486): MMC1_RS19315 (WP_011715293.1, 468 aa)
- MnmG, tRNA U34 5-carboxymethylaminomethyl modifying enzyme MnmG/GidA (COG0445): MMC1_RS19310 (WP_011715292.1, 599 aa)
- PcnB, tRNA nucleotidyltransferase/poly(A) polymerase (COG0617; EC 2.7.7.72): MMC1_RS04990 (WP_143711362.1, 486 aa), MMC1_RS09920 (WP_011713591.1, 393 aa)
- QueA, S-adenosylmethionine:tRNA-ribosyltransferase-isomerase (queuine synthetase) (COG0809; EC 2.4.99.17): MMC1_RS03085 (WP_011712289.1, 363 aa)
- QueC, 7-cyano-7-deazaguanine synthase (queuosine biosynthesis) (COG0603; EC 6.3.4.20): MMC1_RS02265 (WP_011712131.1, 228 aa)
- QueD, 6-pyruvoyl-tetrahydropterin synthase (COG0720; EC 4.1.2.50): MMC1_RS03260 (WP_011712323.1, 142 aa)
- QueE, 7-carboxy-7-deazaguanine synthase NrdG/QueE (COG0602; EC:4.3.99.3): MMC1_RS03255 (WP_011712322.1, 204 aa)
- QueFC, NADPH-dependent 7-cyano-7-deazaguanine reductase QueF, C-terminal domain (COG0780; EC 1.7.1.13): MMC1_RS17510 (WP_011714964.1, 128 aa)
- QueG, Epoxyqueuosine reductase QueG (queuosine biosynthesis) (COG1600; EC 1.17.99.6): MMC1_RS08295 (WP_011713284.1, 387 aa)
- SelU, tRNA 2-selenouridine synthase SelU, contains rhodanese domain (COG2603; EC 2.5.1.-): MMC1_RS12220 (WP_041641217.1, 343 aa)
- SpoU, tRNA G18 (ribose-2'-O)-methylase SpoU (COG0566; EC 2.1.1.34): MMC1_RS02165 (WP_011712112.1, 246 aa)
- TadA, tRNA(Arg) A34 adenosine deaminase TadA (COG0590; EC 3.5.4.33): MMC1_RS20115 (WP_227665206.1, 145 aa)
- RluF, tRNA(Tyr)-35 pseudouridylate synthase RluF (COG1187): MMC1_RS05315 (WP_011712713.1, 332 aa)
- Tgt, Queuine/archaeosine tRNA-ribosyltransferase (COG0343; EC 2.4.2.29): MMC1_RS03105 (WP_143711344.1, 387 aa)
- TilS, tRNA(Ile)-lysidine synthase TilS/MesJ or tRNA-C32 2-thiocytidine synthase TtcA (COG0037; EC 6.3.4.19;EC 2.8.1.-): MMC1_RS12410 (WP_160162708.1, 407 aa), MMC1_RS15835 (WP_011714645.1, 382 aa), MMC1_RS19485 (WP_011712132.1, 349 aa)
- Trm4, tRNA-C34 or C48 C5-methylase Trm4/Trm9 (COG0144; EC:2.1.1.229;EC 2.1.1.-): MMC1_RS17765 (WP_011715010.1, 404 aa), MMC1_RS18855 (WP_011715206.1, 452 aa)
- Trm7, tRNA-C32/G34 (ribose-2'-O)-methylase Trm7 (COG0293; EC 2.1.1.205): MMC1_RS15450 (WP_011714571.1, 214 aa)
- TrmA, tRNA/tmRNA/rRNA uracil-C5-methylase, TrmA/RlmC/RlmD family (COG2265; EC 2.1.1.35;EC 2.1.1.189;EC 2.1.1.190): MMC1_RS20745 (WP_011715157.1, 424 aa)
- TrmFO, Folate-dependent tRNA-U54 methylase TrmFO/GidA (COG1206; EC 2.1.1.74): MMC1_RS17850 (WP_011715025.1, 439 aa)
- TrmJ, tRNA-C32,U32 (ribose-2'-O)-methylase TrmJ or a related methyltransferase (COG0565; EC 2.1.1.200): MMC1_RS08010 (WP_049757640.1, 253 aa)
- CmoB, tRNA-U34 carboxymethyltransferase CmoB (COG0500; EC 2.5.1.-): MMC1_RS02660 (WP_011712207.1, 219 aa), MMC1_RS12445 (WP_011714052.1, 237 aa)
- CmoM, tRNA-U34 5-carboxymethoxyuridine methylase CmoM (COG2227; EC:2.1.1.-): MMC1_RS07290 (WP_011713091.1, 251 aa), MMC1_RS10035 (WP_011713611.1, 204 aa), MMC1_RS10915 (WP_041641168.1, 242 aa), MMC1_RS12680 (WP_011714095.1, 229 aa), MMC1_RS13040 (WP_011714168.1, 388 aa), MMC1_RS15535 (WP_011714588.1, 304 aa), MMC1_RS15595 (WP_011714600.1, 378 aa), MMC1_RS15995 (WP_011714675.1, 275 aa), MMC1_RS17570 (WP_011714974.1, 271 aa)
- TapT, tRNA-U47 aminocarboxypropyltransferase TapT (COG1187; EC:2.5.1.25): MMC1_RS05315 (WP_011712713.1, 332 aa)
- TrmL, tRNA(Leu) C34 or U34 (ribose-2'-O)-methylase TrmL, contains SPOUT domain (COG0219; EC 2.1.1.207): MMC1_RS01875 (WP_011712055.1, 174 aa)
- TrmN6, tRNA1(Val) A37 N6-methylase TrmN6 (COG4123; EC 2.1.1.223): MMC1_RS16805 (WP_011714833.1, 213 aa)
- TrmR, tRNA 5-hydroxyU34 O-methylase TrmR/YrrM (COG4122; EC 2.1.1.-): MMC1_RS15530 (WP_011714587.1, 244 aa), MMC1_RS17680 (WP_011714994.1, 485 aa)
- Trm14, tRNA-G6 N2-methylase Trm14 (COG0116; EC 2.1.1.256): MMC1_RS08665 (WP_011713356.1, 722 aa)
- TruA, tRNA-U38,U39,U40 pseudouridine synthase TruA (COG0101; EC 5.4.99.12): MMC1_RS10735 (WP_227665324.1, 261 aa)
- TruB, tRNA-U55 pseudouridine synthase TruB (COG0130; EC 5.4.99.25): MMC1_RS19145 (WP_011715261.1, 319 aa)
- TruD, tRNA(Glu) U13 pseudouridine synthase TruD (COG0585; EC 5.4.99.27): MMC1_RS00710 (WP_011711838.1, 350 aa)
- Tyw1, Wyosine [tRNA(Phe)-imidazoG37] synthetase (COG0731; EC 4.1.3.44): MMC1_RS16955 (WP_011714860.1, 465 aa)
Not found in this genome: MiaE (COG4445), Bud32 (COG3642), Pcc1 (COG2892), Trm11 (COG1041), CCA1 (COG1746), Cgi121 (COG1617), Gcd14 (COG2519), Pus10 (COG1258), SEN2 (COG1676), Tan1 (COG1818), Thg1 (COG4021), TiaS (COG1571), TmcA (COG1444), TmcAL (COG1323), Trl1 (COG5324), Trm5 (COG2520), Dcm (COG0270), TrmK (COG2384), TrmO (COG1720), TrmY (COG1901), Trm1 (COG1867), Trm10 (COG2419), Tyw3 (COG1590),  (COG2117)

Pathway or system: tRNA modification.
